Organism: Oryza sativa Kitaake
Source: MapMan bin assignment (PLAZA 5.0)

Symbiosis signalling pathway (22):
OsKitaake01g091408, OsKitaake01g096500, OsKitaake01g299300, OsKitaake01g414700, OsKitaake02g072300, OsKitaake03g026600, OsKitaake03g048900, OsKitaake03g100800, OsKitaake03g119800, OsKitaake03g213100, OsKitaake03g276500, OsKitaake03g410600, OsKitaake04g182900, OsKitaake05g215200, OsKitaake06g009800, OsKitaake06g220100, OsKitaake07g066700, OsKitaake07g201500, OsKitaake09g169700, OsKitaake09g188700, OsKitaake11g097400, OsKitaake12g191100

Arbuscule branching (4):
OsKitaake01g438200 OsKitaake05g240800 OsKitaake06g032300 OsKitaake11g142500

Lipid biosynthesis (2):
OsKitaake01g180600, OsKitaake03g329500

Solute transport (3):
OsKitaake01g267100, OsKitaake07g059700, OsKitaake09g092600

MapMan bin: External stimuli response > symbiont
Identifier: 26.10
Parent bin: External stimuli response
Child terms with annotated genes: External stimuli response > symbiont > symbiosis signalling pathway (22); External stimuli response > symbiont > arbuscule branching (4); External stimuli response > symbiont > lipid biosynthesis (2); External stimuli response > symbiont > solute transport (3)
